AGORA2 Haemophilus parainfluenzae 215035 2 ISO5: Ubiquinone and other terpenoid-quinone biosynthesis
Organism: Haemophilus parainfluenzae 215035 2 ISO5
21 reactions and 8 genes.
Reactions are grouped by the subsystem they have in other AGORA2 strains.

1. S-adenosylmethione:2-demthylmenaquinone methyltransferase (menaquinone 8) (AMMQT8)
   2-Demethylmenaquinone 8 + S-Adenosyl-L-methionine => S-Adenosyl-L-homocysteine + H+ + Menaquinone 8  (cytoplasm)
   Genes: Haemophilus_parainfluenzae_215035_2_ISO5__.RAST.CDS.850

2. 2-heptaprenyl-1,4-naphthoquinone methyltransferase (EC 2.1.1.163) (PHYQS), EC 2.1.1.-
   S-Adenosyl-L-methionine + Demethylphylloquinone <=> S-Adenosyl-L-homocysteine + H+ + phylloquinone  (cytoplasm)
   Genes: Haemophilus_parainfluenzae_215035_2_ISO5__.RAST.CDS.850

3. Chorismate pyruvate lyase (CHRPL), EC 4.1.3.40
   chorismate => 4-hydroxybenzoate + Pyruvate  (cytoplasm)

4. Hydroxybenzoate octaprenyltransferase (HBZOPT), EC 2.5.1.39
   4-hydroxybenzoate + all-trans-Octaprenyl diphosphate => 3-Octaprenyl-4-hydroxybenzoate + Diphosphate  (cytoplasm)

5. Octaprenyl-hydroxybenzoate decarboxylase (OPHBDC), EC 4.1.1.-
   3-Octaprenyl-4-hydroxybenzoate + H+ => 2-Octaprenylphenol + CO2  (cytoplasm)

6. R04987 (NOPHMO), EC 1.14.13.-
   2-Octaprenylphenol + H+ + NADPH + O2 => 2-Octaprenyl-6-hydroxyphenol + H2O + NADP+  (cytoplasm)
   Genes: Haemophilus_parainfluenzae_215035_2_ISO5__.RAST.CDS.1568

7. 2-octaprenyl-6-hydroxyphenol methylase (OHPHM), EC 2.1.1.222, 2.1.1.64
   2-Octaprenyl-6-hydroxyphenol + S-Adenosyl-L-methionine => 2-Octaprenyl-6-methoxyphenol + S-Adenosyl-L-homocysteine + H+  (cytoplasm)

8. 2-octaprenyl-6-methoxyphenol hydroxylase (anaerobic) (OMPHHX3), EC 1.14.13.-
   2-Octaprenyl-6-methoxyphenol + 2 ATP + 3 H2O + NAD+ => 2-Octaprenyl-6-methoxy-1,4-benzoquinol + 2 ADP + 3 H+ + NADH + 2 phosphate  (cytoplasm)

9. 2-Octaprenyl-6-methoxy-benzoquinol methylase (OMBZLM), EC 2.1.1.201
   2-Octaprenyl-6-methoxy-1,4-benzoquinol + S-Adenosyl-L-methionine => 2-Octaprenyl-3-methyl-6-methoxy- 1,4-benzoquinol + S-Adenosyl-L-homocysteine + H+  (cytoplasm)

10. 2-Octaprenyl-3-methyl-6-methoxy-1,4-benzoquinol hydroxylase (anaerobic) (OMMBLHX3), EC 1.14.13.-
   2-Octaprenyl-3-methyl-6-methoxy- 1,4-benzoquinol + 2 ATP + 3 H2O + NAD+ => 2-Octaprenyl-3-methyl-5-hydroxy-6-methoxy-1,4-benzoquinol + 2 ADP + 3 H+ + NADH + 2 phosphate  (cytoplasm)

11. 3-Dimethylubiquinonol 3-methyltransferase (DMQMT), EC 2.1.1.64
   2-Octaprenyl-3-methyl-5-hydroxy-6-methoxy-1,4-benzoquinol + S-Adenosyl-L-methionine => S-Adenosyl-L-homocysteine + H+ + Ubiquinol-8  (cytoplasm)

12. 2-Octaprenylphenol hydroxylase (anaerobic) (OPHHX3)
   2-Octaprenylphenol + 2 ATP + 3 H2O + NAD+ => 2-Octaprenyl-6-hydroxyphenol + 2 ADP + 3 H+ + NADH + 2 phosphate  (cytoplasm)

13. isochorismate synthase (ICHORS), EC 5.4.99.6
   chorismate <=> Isochorismate  (cytoplasm)
   Genes: Haemophilus_parainfluenzae_215035_2_ISO5__.RAST.CDS.1172 or Haemophilus_parainfluenzae_215035_2_ISO5__.RAST.CDS.1172

14. 2-succinyl-5-enolpyruvyl-6-hydroxy-3-cyclohexene-1-carboxylic-acid synthase (SEPHCHS), EC 2.2.1.9
   2-Oxoglutarate + H+ + Isochorismate => 2-Succinyl-5-enolpyruvyl-6-hydroxy-3-cyclohexene-1-carboxylate + CO2  (cytoplasm)
   Genes: Haemophilus_parainfluenzae_215035_2_ISO5__.RAST.CDS.1171

15. 2-succinyl-6-hydroxy-2,4-cyclohexadiene-1-carboxylate synthase (SHCHCS3), EC 4.2.99.20
   2-Succinyl-5-enolpyruvyl-6-hydroxy-3-cyclohexene-1-carboxylate => 2-Succinyl-6-hydroxy-2,4-cyclohexadiene-1-carboxylate + Pyruvate  (cytoplasm)
   Genes: Haemophilus_parainfluenzae_215035_2_ISO5__.RAST.CDS.1169

16. O-succinylbenzoate-CoA synthase (SUCBZS), EC 4.2.1.-
   2-Succinyl-6-hydroxy-2,4-cyclohexadiene-1-carboxylate => H2O + o-Succinylbenzoate  (cytoplasm)
   Genes: Haemophilus_parainfluenzae_215035_2_ISO5__.RAST.CDS.731

17. o-succinylbenzoate-CoA ligase (SUCBZL), EC 6.2.1.26
   ATP + CoA + o-Succinylbenzoate => AMP + Diphosphate + O-Succinylbenzoyl-CoA  (cytoplasm)
   Genes: Haemophilus_parainfluenzae_215035_2_ISO5__.RAST.CDS.493

18. 1,4-dihydroxy-2-naphthoyl-CoA synthase (DHNAS)
   H+ + O-Succinylbenzoyl-CoA => 1,4-Dihydroxy-2-naphthoyl-CoA + H2O  (cytoplasm)
   Genes: Haemophilus_parainfluenzae_215035_2_ISO5__.RAST.CDS.729

19. naphthoate synthase (NPHS), EC 4.1.3.36
   O-Succinylbenzoyl-CoA => CoA + 1,4-Dihydroxy-2-naphthoate  (cytoplasm)
   Genes: Haemophilus_parainfluenzae_215035_2_ISO5__.RAST.CDS.729

20. 1,4-dihydroxy-2-naphthoate octaprenyltransferase (DHNAOT4), EC 2.5.1.74
   1,4-Dihydroxy-2-naphthoate + H+ + all-trans-Octaprenyl diphosphate => 2-Demethylmenaquinol 8 + CO2 + Diphosphate  (cytoplasm)

21. S-adenosylmethione:2-demthylmenaquinole methyltransferase (menaquinone 8) (AMMQLT8), EC 2.1.1.163
   2-Demethylmenaquinol 8 + S-Adenosyl-L-methionine => S-Adenosyl-L-homocysteine + H+ + Menaquinol 8  (cytoplasm)